Pathway: Ribosome biogenesis in eukaryotes - Pediculus humanus corporis (human body louse)
KEGG pathway phu03008
Organism: Pediculus humanus corporis (human body louse) (Eukaryotes > Animals > Insects > other Insecta)
Derived from the reference map by orthology, which does not show that the pathway is active here.
Class: Genetic Information Processing > Translation

Ribosomes are the cellular factories responsible for making proteins. In eukaryotes, ribosome biogenesis involves the production and correct assembly of four rRNAs and about 80 ribosomal proteins. It requires hundreds of factors not present in the mature particle. In the absence of these proteins, ribosome biogenesis is stalled and cell growth is terminated even under optimal growth conditions. The primary pre-rRNA transcript is assembled into the 90S pre-ribosome, which contains both 40S and 60S assembly factors. Within this complex, the pre-rRNA is cleaved. pre-60S ribosomes are subjected to several sequential processing steps in the nucleoplasm involving numerous assembly intermediates before it is exported to the cytoplasm and matured into the 60S ribosomal subunit. The pre-40S ribosome is matured to the small ribosomal subunit in the cytoplasm by cleavage.

Genes
  Phum_PHUM018080: DOM34-interacting protein, putative [K14556]
  Phum_PHUM027990: Nucleolar protein Nop56, putative [K14564]
  Phum_PHUM035230: RNAse H, putative [K14570; EC 3.1.-.-]
  Phum_PHUM041390: serine/threonine-protein kinase RIO1, putative [K07178; EC 2.7.11.1]
  Phum_PHUM042240: hypothetical protein [K14545]
  Phum_PHUM044380: ribonuclease p/mrp subunit, putative [K01164; EC 3.1.26.5]
  Phum_PHUM044570: ribosomal protein l7ae, putative [K12845]
  Phum_PHUM046990: Nucleolar GTP-binding protein, putative [K14537]
  Phum_PHUM061110: WD-repeat protein, putative [K14558]
  Phum_PHUM095420: GTP-binding nuclear protein RAN1, putative [K07936]
  Phum_PHUM112950: bap28, putative [K14550]
  Phum_PHUM122230: N-acetyltransferase, putative [K14521; EC 2.3.1.-]
  Phum_PHUM123370: RNA-binding protein, putative [K14573]
  Phum_PHUM129130: hypothetical protein [K14539; EC 3.6.1.-]
  Phum_PHUM161490: hypothetical protein [K14553]
  Phum_PHUM209410: Nucleolar protein, putative [K14544]
  Phum_PHUM221730: Nuclear RNA export factor, putative [K14284]
  Phum_PHUM249020: WD-repeat protein, putative [K14546]
  Phum_PHUM249030: Ribonuclease P protein subunit p30, putative [K03539; EC 3.1.26.5]
  Phum_PHUM249380: Fibrillarin, putative [K14563; EC 2.1.1.-]
  Phum_PHUM254230: Ribonuclease P protein subunit p29, putative [K03538; EC 3.1.26.5]
  Phum_PHUM256920: 5'-3' exoribonuclease, putative [K12619; EC 3.1.13.-]
  Phum_PHUM258450: Ribonuclease P protein subunit p25, putative [K14525; EC 3.1.26.5]
  Phum_PHUM268320: serine/threonine-protein kinase RIO2, putative [K07179; EC 2.7.11.1]
  Phum_PHUM285150: ribosome biogenesis protein bms1, putative [K14569]
  Phum_PHUM288760: GTP-binding protein-invertebrate, putative [K14538]
  Phum_PHUM291720: hypothetical protein [K14574]
  Phum_PHUM299080: hypothetical protein [K14549]
  Phum_PHUM345850: Exportin, putative [K14290]
  Phum_PHUM345890: spermatogenesis associated factor, putative [K14575]
  Phum_PHUM347380: midasin, putative [K14572]
  Phum_PHUM347840: hypothetical protein [K14566]
  Phum_PHUM357240: U3 small nucleolar ribonucleoprotein IMP3, putative [K14560]
  Phum_PHUM357250: oligoribonuclease, putative [K13288; EC 3.1.-.-]
  Phum_PHUM359900: Ribonuclease P/MRP protein subunit POP5, putative [K03537; EC 3.1.26.5]
  Phum_PHUM366260: H/ACA ribonucleoprotein complex subunit, putative [K11130]
  Phum_PHUM372100: Nonsense-mediated mRNA decay protein, putative [K07562]
  Phum_PHUM397390: Ribonuclease P protein subunit p20, putative [K14527; EC 3.1.26.5]
  Phum_PHUM404140: mitogen-activated protein kinase ERK-A, putative [K03097; EC 2.7.11.1]
  Phum_PHUM404710: hypothetical protein [K14552]
  Phum_PHUM417320: translation elongation factor, putative [K14536; EC 3.6.5.-]
  Phum_PHUM417590: translation elongation factor, putative [K14536; EC 3.6.5.-]
  Phum_PHUM424750: hypothetical protein [K11128]
  Phum_PHUM452920: hypothetical protein [K14555]
  Phum_PHUM457170: hypothetical protein [K11129]
  Phum_PHUM464860: minifly protein, putative [K11131; EC 5.4.99.-]
  Phum_PHUM465340: eukaryotic translation initiation factor, putative [K03264]
  Phum_PHUM473110: Caldesmon, putative [K14567]
  Phum_PHUM490980: Casein kinase II subunit beta, putative [K03115]
  Phum_PHUM500530: Nucleolar protein NOP5, putative [K14565]
  Phum_PHUM501750: Nucleolar GTP-binding protein, putative [K06943]
  Phum_PHUM505860: U3 small nucleolar ribonucleoprotein MPP10, putative [K14559]
  Phum_PHUM506210: adenylate kinase isoenzyme, putative [K18532; EC 2.7.4.3]
  Phum_PHUM519520: exonuclease nef-sp, putative [K14570; EC 3.1.-.-]
  Phum_PHUM521690: Cirhin, putative [K14548]
  Phum_PHUM524860: ribonuclease III, putative [K03685; EC 3.1.26.3]
  Phum_PHUM529450: WD-repeat protein, putative [K14554]
  Phum_PHUM539570: nuclear transport factor, putative [K14285]
  Phum_PHUM563970: hypothetical protein [K14571]
  Phum_PHUM569500: U3 small nucleolar ribonucleoprotein IMP4, putative [K14561]
  Phum_PHUM574600: hepatocellular carcinoma-associated antigen, putative [K14557]
  Phum_PHUM577340: 5'-3' exoribonuclease, putative [K12618; EC 3.1.13.-]
  Phum_PHUM607930: nep1, putative [K14568; EC 2.1.1.260]
  Phum_PHUM613900: RNA 3' terminal phosphate cyclase, putative [K11108]
  Phum_PHUM626370: rna-binding protein nob1, putative [K11883]
  Phum_PHUM626380: hypothetical protein [K14530; EC 3.1.26.5]

Related pathways
  Ribosome
